One subsystem of AGORA2 Leuconostoc mesenteroides subsp mesenteroides ATCC 8293, a genome-scale metabolic model of Leuconostoc mesenteroides subsp mesenteroides ATCC 8293, version 2.01: 5 reactions and 4 genes.
Reactions are grouped by the subsystem they have in other AGORA2 strains.

1. Dimethylallyltranstransferase, EC 2.5.1.1
   Dimethylallyl diphosphate + Isopentenyl diphosphate → Geranyl diphosphate + Diphosphate  (cytoplasm)
   Genes: LEUM_RS07840 and LEUM_RS07840 and LEUM_RS07840 and LEUM_RS07840

2. Geranyltranstransferase, EC 2.5.1.10
   Geranyl diphosphate + Isopentenyl diphosphate → Farnesyl diphosphate + Diphosphate  (cytoplasm)
   Genes: (LEUM_RS07840 and LEUM_RS07840 and LEUM_RS07840 and LEUM_RS07840) or LEUM_RS07840

3. farnesyl-diphosphate:farnesyl-diphosphate farnesyltransferase (4,4-diapophytoene forming)
   2 Farnesyl diphosphate → Dehydrosqualene + 2 Diphosphate  (cytoplasm)
   Genes: LEUM_RS05105

4. Farnesyltranstransferase, EC 2.5.1.29
   Farnesyl diphosphate + Isopentenyl diphosphate → 2-trans,6-trans,10-trans-geranylgeranyl diphosphate(3-) + Diphosphate  (cytoplasm)
   Genes: LEUM_RS07840 or LEUM_RS07840 or LEUM_RS01075

5. Farnesyltranstransferase (Trans, Trans, Cis-Geranylgeranyl Diphosphate-Generating), EC 2.5.1.-
   Farnesyl diphosphate + Isopentenyl diphosphate → Diphosphate + trans,trans,cis-Geranylgeranyl diphosphate  (cytoplasm)
   Genes: LEUM_RS03340

Genes: LEUM_RS07840, LEUM_RS05105, LEUM_RS01075, LEUM_RS03340

Subsystem: Cholesterol metabolism